CTP biosynthesis via salvage pathway in Achlya hypogyna

Class: Pyrimidine metabolism. Proteins placed by automatic annotation (unreviewed entries).

Sub-pathway: CTP from cytidine
Step 1 of 3: uridine/cytidine kinase (EC 2.7.1.48). Genes: ACHHYP_09784 (A0A1V9YMF6)
  cytidine + ATP = CMP + ADP + H(+) [RHEA:24674]
  uridine + ATP = UMP + ADP + H(+) [RHEA:16825]
